Thiamine metabolism - Trichoderma atroviride
KEGG pathway tatv00730
Organism: Trichoderma atroviride (Eukaryotes > Fungi > Ascomycetes > Sordariomycetes)
Projected from a reference pathway through KEGG orthologs, so not all of it need apply to this organism.
Class: Metabolism > Metabolism of cofactors and vitamins

Thiamine biosynthesis, pyridoxal-5P => TMP/thiamine/TPP (module M00898, complete in this genome):
(1) Glycine + NAD+ => ADP-5-ethyl-4-methylthiazole-2-carboxylate. NAD+ + Glycine + [Protein]-L-cysteine <=> ADP-5-ethyl-4-methylthiazole-2-carboxylate + Nicotinamide + [Protein]-dehydroalanine + 3 H2O (R10685, EC 2.4.2.60). Catalysed by cysteine-dependent adenosine diphosphate thiazole synthase: TrAtP1_003045 (25781467).
(2) ADP-5-ethyl-4-methylthiazole-2-carboxylate => 2-(2-Carboxy-4-methylthiazol-5-yl)ethyl phosphate. Reaction R10711. No gene is listed for this step.
(3) New starting compound: Pyridoxal phosphate => 4-Amino-2-methyl-5-(phosphooxymethyl)pyrimidine. Pyridoxal phosphate + L-Histidine <=> 4-Amino-2-methyl-5-(phosphooxymethyl)pyrimidine (R10686). Catalysed by pyrimidine precursor biosynthesis enzyme: TrAtP1_008266 (25781640).
(4) 4-Amino-2-methyl-5-(phosphooxymethyl)pyrimidine => 4-Amino-5-hydroxymethyl-2-methylpyrimidine diphosphate. ATP + 4-Amino-2-methyl-5-(phosphooxymethyl)pyrimidine <=> ADP + 4-Amino-5-hydroxymethyl-2-methylpyrimidine diphosphate (R04509, EC 2.7.4.7). Catalysed by hydroxymethylpyrimidine/phosphomethylpyrimidine kinase / thiaminase: TrAtP1_009418 (25785129).
(5) 4-Amino-5-hydroxymethyl-2-methylpyrimidine diphosphate + 2-(2-Carboxy-4-methylthiazol-5-yl)ethyl phosphate => Thiamin monophosphate. 4-Amino-5-hydroxymethyl-2-methylpyrimidine diphosphate + 2-(2-Carboxy-4-methylthiazol-5-yl)ethyl phosphate <=> Thiamin monophosphate + Diphosphate + CO2 (R10712, EC 2.5.1.3). Catalysed by thiamine-phosphate diphosphorylase / hydroxyethylthiazole kinase: TrAtP1_004621 (25778152).
(6) Thiamin monophosphate => Thiamine. Thiamin monophosphate + H2O <=> Thiamine + Orthophosphate (R02135, EC 3.1.3.1, 3.1.3.2). Catalysed by alkaline phosphatase: TrAtP1_009492 (25785149); acid phosphatase: TrAtP1_004411 (25782097), TrAtP1_012323 (25785049); low molecular weight phosphotyrosine protein phosphatase: TrAtP1_006940 (25782453).
(7) Thiamine => Thiamin diphosphate. ATP + Thiamine <=> AMP + Thiamin diphosphate (R00619, EC 2.7.6.2). Catalysed by thiamine pyrophosphokinase: TrAtP1_003087 (25781473).

Further reactions:
5-(2-Hydroxyethyl)-4-methylthiazole => 4-Methyl-5-(2-phosphooxyethyl)thiazole. ATP + 5-(2-Hydroxyethyl)-4-methylthiazole <=> ADP + 4-Methyl-5-(2-phosphooxyethyl)thiazole (R04448, EC 2.7.1.50). Catalysed by thiamine-phosphate diphosphorylase / hydroxyethylthiazole kinase: TrAtP1_004621.
4-Amino-5-hydroxymethyl-2-methylpyrimidine => 4-Amino-2-methyl-5-(phosphooxymethyl)pyrimidine. ATP + 4-Amino-5-hydroxymethyl-2-methylpyrimidine <=> ADP + 4-Amino-2-methyl-5-(phosphooxymethyl)pyrimidine (R03471, EC 2.7.1.49). Catalysed by hydroxymethylpyrimidine/phosphomethylpyrimidine kinase / thiaminase: TrAtP1_009418.
4-Amino-5-hydroxymethyl-2-methylpyrimidine diphosphate + 4-Methyl-5-(2-phosphooxyethyl)thiazole => Thiamin monophosphate. 4-Amino-5-hydroxymethyl-2-methylpyrimidine diphosphate + 4-Methyl-5-(2-phosphooxyethyl)thiazole <=> Diphosphate + Thiamin monophosphate (R03223, EC 2.5.1.3). Catalysed by thiamine-phosphate diphosphorylase / hydroxyethylthiazole kinase: TrAtP1_004621.
Thiamin triphosphate => Thiamin diphosphate. Thiamin triphosphate + H2O <=> Thiamin diphosphate + Orthophosphate (R00618, EC 3.6.1.28). Catalysed by thiamine-triphosphatase: TrAtP1_009018 (25784078).
Thiamin diphosphate => Thiamin triphosphate. Thiamin diphosphate + ADP <=> Thiamin triphosphate + AMP (R11319, EC 2.7.4.3). Catalysed by adenylate kinase: TrAtP1_008024 (25780774).
Thiamine => 4-Amino-5-hydroxymethyl-2-methylpyrimidine + 5-(2-Hydroxyethyl)-4-methylthiazole. Thiamine + H2O <=> 4-Amino-5-hydroxymethyl-2-methylpyrimidine + 5-(2-Hydroxyethyl)-4-methylthiazole + H+ (R02133, EC 3.5.99.2). Catalysed by hydroxymethylpyrimidine/phosphomethylpyrimidine kinase / thiaminase: TrAtP1_009418.
4-Amino-5-aminomethyl-2-methylpyrimidine => 4-Amino-5-hydroxymethyl-2-methylpyrimidine. 4-Amino-5-aminomethyl-2-methylpyrimidine + H2O <=> 4-Amino-5-hydroxymethyl-2-methylpyrimidine + Ammonia (R09993, EC 3.5.99.2). Catalysed by hydroxymethylpyrimidine/phosphomethylpyrimidine kinase / thiaminase: TrAtP1_009418.
[Enzyme]-cysteine + L-Cysteine => [Enzyme]-S-sulfanylcysteine. [Enzyme]-cysteine + L-Cysteine <=> [Enzyme]-S-sulfanylcysteine + L-Alanine (R07460, EC 2.8.1.7). Catalysed by cysteine desulfurase: TrAtP1_004062 (25782031).

Modules complete in this genome:
Thiamine biosynthesis, pyridoxal-5P => TMP/thiamine/TPP (M00898)
